Lus10027695.g targets
Linum usitatissimum, PlantRegMap

Method: promoter motif matches that lie in conserved elements or pass the FunTFBS conservation filter

Targets with a functional binding site (FunTFBS) (10):
Lus10007706.g, Lus10010709.g, Lus10043255.g, Lus10029194.g, Lus10024015.g, Lus10008988.g, Lus10012683.g, Lus10020772.g, Lus10031032.g, Lus10034958.g
